# Phytohormone action > auxin > transport > auxin efflux transporter (ABCB19)

Organism: Ananas comosus
Source: MapMan bin assignment (PLAZA 5.0)

Genes assigned to this bin (1):
- LOC109705825 (ABC transporter B family member 19)

Identifier: 11.2.4.3
Parent bin: Phytohormone action > auxin > transport
